N(7)-methylguanine-tRNA biosynthesis in Lutibacter oceani

Class: tRNA modification. Proteins placed by automatic annotation (unreviewed entries).

Member: tRNA (guanine(46)-N(7))-methyltransferase (EC 2.1.1.33). Genes: trmB (BX611_0726, A0A3D9S3L3)
  guanosine(46) in tRNA + S-adenosyl-L-methionine = N(7)-methylguanosine(46) in tRNA + S-adenosyl-L-homocysteine [RHEA:42708]
